Organism: Alkalibacterium gilvum. Proteins placed by automatic annotation (unreviewed entries).

Member: fructose-bisphosphatase (EC 3.1.3.11). Genes: fbp (SAMN04488113_1576, A0A1H6VW80)
  beta-D-fructose 1,6-bisphosphate + H2O = beta-D-fructose 6-phosphate + phosphate [RHEA:11064]
Member: glucose-6-phosphate isomerase (EC 5.3.1.9). Genes: pgi (SAMN04488113_1553, A0A1H6VGN3)
  alpha-D-glucose 6-phosphate = beta-D-fructose 6-phosphate [RHEA:11816]
Member: triose-phosphate isomerase (EC 5.3.1.1). Genes: tpiA (SAMN04488113_11429, A0A1H6SY93)
  D-glyceraldehyde 3-phosphate = dihydroxyacetone phosphate [RHEA:18585]

Pathway: gluconeogenesis (carbohydrate biosynthesis) in Alkalibacterium gilvum.
